Pantothenate/CoA biosynthesis in Staphylococcus haemolyticus JCSC1435

Genome GCF_000009865.1 (Bacilli); 8 of 13 orthologous groups present.

- PanB, Ketopantoate hydroxymethyltransferase (COG0413; EC 2.1.2.11): SH_RS00825 (WP_011274510.1, 272 aa)
- PanE, Ketopantoate reductase (COG1893; EC 1.1.1.169): SH_RS00820 (WP_011274509.1, 282 aa), SH_RS02850 (WP_011274940.1, 310 aa)
- PanD, Aspartate 1-decarboxylase (COG0853; EC 4.1.1.11): SH_RS00835 (WP_011274512.1, 127 aa)
- PanC, Pantothenate synthetase (pantoate--beta-alanine ligase, AMP-forming) (COG0414; EC 6.3.2.1): SH_RS00830 (WP_011274511.1, 283 aa)
- PanK, Pantothenate kinase (COG5146; EC 2.7.1.33): SH_RS04275 (WP_011275216.1, 266 aa)
- CoaBC, Phosphopantothenoylcysteine synthetase (COG0452; EC 4.1.1.36;EC 6.3.2.5): SH_RS08300 (WP_011275988.1, 399 aa)
- CoaD, Phosphopantetheine adenylyltransferase (COG0669; EC 2.7.7.3): SH_RS08915 (WP_011276104.1, 161 aa)
- CoaE, Dephospho-CoA kinase (COG0237; EC 2.7.1.24): SH_RS06050 (WP_011275535.1, 202 aa)
Not found in this genome: GadA (COG0076), aPPS (COG1701), CoaA (COG1072), PoK (COG1829), CAB4 (COG1019)
